Organism: Quercus lobata
Source: MapMan bin assignment (PLAZA 5.0)

Genes assigned to this bin (1):
- LOC115972636 (tRNA (guanine-N-7) methyltransferase)

MapMan bin: RNA processing > RNA modification > tRNA methylation > TRM8-TRM82 tRNA guanosine-methyltransferase complex > component TRM8
Identifier: 16.5.7.3.1
Parent bin: RNA processing > RNA modification > tRNA methylation > TRM8-TRM82 tRNA guanosine-methyltransferase complex
